Urea degradation in Schizosaccharomyces japonicus yFS275

Class: Nitrogen metabolism. Proteins placed by automatic annotation (unreviewed entries).

Sub-pathway: CO(2) and NH(3) from urea (urease route)
Step 1 of 1: urease (EC 3.5.1.5). Genes: ure2 (SJAG_02766, B6K144)
  urea + 2 H2O + H(+) = hydrogencarbonate + 2 NH4(+) [RHEA:20557]
